Synthesis of DNA

Organism: Setaria viridis
Source: Plant Reactome R-SVI-9675868; GO: DNA replication (GO:0006260)

Inferred computationally, by protein orthology, from the curated rice pathway; names of forms and residue numbers follow that pathway's proteins.

Parent pathway: S phase
Child pathways:
- DNA replication Initiation (followed by: DNA strand Elongation)
- DNA strand Elongation (followed by: Maturation)
- Maturation

Genes (sub-pathways included) (33): LOC117833023, LOC117833304, LOC117833539, LOC117835756, LOC117839294, LOC117839461, LOC117839878, LOC117840941, LOC117841401, LOC117841457, LOC117842946, LOC117847278, LOC117847559, LOC117848716, LOC117848760, LOC117849665, LOC117850493, LOC117850652, LOC117853111, LOC117854839, LOC117857373, LOC117857704, LOC117858224, LOC117858658, LOC117859634, LOC117860728, LOC117861759, LOC117862437, LOC117862588, LOC117862651, LOC117865817, LOC117865965, LOC117866277